# Protein biosynthesis > translation elongation > eEF5 poly-P/G elongation factor activity > regulatory eEF5 hypusination > deoxyhypusine hydroxylase

Organism: Carpinus fangiana
Source: MapMan bin assignment (PLAZA 5.0)

Genes assigned to this bin (1):
- Cfa002394

Identifier: 17.5.3.2.2
Parent bin: Protein biosynthesis > translation elongation > eEF5 poly-P/G elongation factor activity > regulatory eEF5 hypusination
